A KEGG organism pathway
Organism: Massilia oculi (Prokaryotes > Bacteria > Betaproteobacteria > Massilia)
The steps and any description are KEGG's general ones. This genome's genes are matched to them by orthology.

[Interactions and regulation (reference wiring, genes placed by orthology)]
DIR46_21235 [iscS]/DIR46_12240 [iscS] activates DIR46_09520 [TST].
DIR46_21235 [iscS]/DIR46_12240 [iscS] activates DIR46_06455 [tusA].
moaD binds DIR46_12665 [moeB].
moaD activates DIR46_22500 [MOCS2B].
DIR46_21235 [iscS]/DIR46_12240 [iscS] activates DIR46_12665 [moeB].

[Genes]
DIR46_21235: IscS subfamily cysteine desulfurase [K04487; EC 2.8.1.7]
DIR46_12240: aminotransferase class V-fold PLP-dependent enzyme [K04487; EC 2.8.1.7]
DIR46_09520: sulfurtransferase [K01011; EC 2.8.1.1, 2.8.1.2]
DIR46_06455: sulfurtransferase TusA family protein [K04085; EC 2.8.1.-]
DIR46_15530: tRNA 2-thiouridine(34) synthase MnmA [K00566; EC 2.8.1.13]
DIR46_22500: molybdenum cofactor biosynthesis protein MoaE [K03635; EC 2.8.1.12]
moaA (DIR46_19095): GTP 3',8-cyclase MoaA [K03639; EC 4.1.99.22]
moaD (DIR46_01255): molybdopterin converting factor subunit 1 [K03636]
DIR46_12665: molybdopterin biosynthesis protein MoeB [K21029; EC 2.7.7.80]
moaC (DIR46_16145): cyclic pyranopterin monophosphate synthase MoaC [K03637; EC 4.6.1.17]
DIR46_16760: molybdopterin adenylyltransferase [K03831; EC 2.7.7.75]
thiS (DIR46_09655): thiamine biosynthesis protein ThiS [K03154]

This pathway is Sulfur relay system - Massilia oculi.
KEGG pathway mtim04122
Class: Genetic Information Processing > Folding, sorting and degradation
